Malonyl-CoA biosynthesis in Methylomonas koyamae

Class: Lipid metabolism. Proteins placed by automatic annotation (unreviewed entries).

Sub-pathway: malonyl-CoA from acetyl-CoA
Step 1 of 1: biotin carboxylase (EC 6.3.4.14). Genes: A1355_14790 (A0A177N1U1), A1355_16540 (A0A177PH81)
  N(6)-biotinyl-L-lysyl-[protein] + hydrogencarbonate + ATP = N(6)-carboxybiotinyl-L-lysyl-[protein] + ADP + phosphate + H(+) [RHEA:13501]
Step 1 of 1: acetyl-CoA carboxytransferase (EC 2.1.3.15). Genes: accA (A1355_00645, A0A177N854), accD (A1355_22400, A0A177NXK8)
  N(6)-carboxybiotinyl-L-lysyl-[protein] + acetyl-CoA = N(6)-biotinyl-L-lysyl-[protein] + malonyl-CoA [RHEA:54728]
